Organism: Acinetobacter brisouii CIP 110357. Proteins placed by automatic annotation (unreviewed entries).

Sub-pathway: UMP from uracil
Step 1 of 1: uracil phosphoribosyltransferase (EC 2.4.2.9). Genes: upp (P255_02096, V2UAU6)
  UMP + diphosphate = 5-phospho-alpha-D-ribose 1-diphosphate + uracil [RHEA:13017]

Pathway: UMP biosynthesis via salvage pathway (pyrimidine metabolism) in Acinetobacter brisouii CIP 110357.
